Pyridoxal 5'-phosphate biosynthesis in Caldicellulosiruptor changbaiensis

Class: Cofactor biosynthesis. Proteins placed by automatic annotation (unreviewed entries).

Member: pyridoxal 5'-phosphate synthase (glutamine hydrolyzing) (EC 4.3.3.6). Genes: pdxS (ELD05_09665, A0A3T0D7F2)
  aldehydo-D-ribose 5-phosphate + D-glyceraldehyde 3-phosphate + L-glutamine = pyridoxal 5'-phosphate + L-glutamate + phosphate + 3 H2O + H(+) [RHEA:31507]
Member: pyridoxal 5'-phosphate synthase (glutamine hydrolyzing) (EC 4.3.3.6); glutaminase (EC 3.5.1.2). Genes: pdxT (ELD05_09660, A0A3T0D707)
  aldehydo-D-ribose 5-phosphate + D-glyceraldehyde 3-phosphate + L-glutamine = pyridoxal 5'-phosphate + L-glutamate + phosphate + 3 H2O + H(+) [RHEA:31507]
  L-glutamine + H2O = L-glutamate + NH4(+) [RHEA:15889]
